Organism: Oryza glaberrima
Source: PlantRegMap

Genes with the motif in their promoter (869):
ORGLA05G0161200, ORGLA03G0178600, ORGLA02G0297200, ORGLA01G0324100, ORGLA11G0041900, ORGLA11G0058900, ORGLA12G0098500, ORGLA05G0085200, EPlOGLG00000019150, EPlOGLG00000019295, ORGLA03G0051100, ORGLA03G0316900, ORGLA12G0082900, EPlOGLG00000013160, ORGLA02G0142900, EPlOGLG00000029923, EPlOGLG00000038696, ORGLA01G0315000, EPlOGLG00000003236, EPlOGLG00000006514, ORGLA05G0173000, ORGLA11G0002300, EPlOGLG00000015164, EPlOGLG00000020484, ORGLA08G0194600,
ORGLA04G0089100, EPlOGLG00000029098, ORGLA02G0142000, ORGLA04G0241400, ORGLA11G0113300, EPlOGLG00000012110, ORGLA12G0130400, EPlOGLG00000029052, EPlOGLG00000020816, EPlOGLG00000035356, ORGLA08G0221600, ORGLA03G0222100, EPlOGLG00000008683, EPlOGLG00000038139, ORGLA06G0046900, ORGLA06G0067600, EPlOGLG00000006000, ORGLA12G0017800, ORGLA04G0273200, ORGLA02G0277700, EPlOGLG00000022578, ORGLA10G0142500, EPlOGLG00000034819, ORGLA05G0218300, ORGLA08G0028400,
ORGLA06G0085900, EPlOGLG00000016055, ORGLA01G0309800, EPlOGLG00000009689, ORGLA05G0001500, EPlOGLG00000022953, EPlOGLG00000015672, EPlOGLG00000005684, ORGLA04G0207600, EPlOGLG00000040088, ORGLA04G0144100, ORGLA04G0155700, EPlOGLG00000002722, EPlOGLG00000015171, EPlOGLG00000011066, ORGLA02G0294500, ORGLA02G0195900, EPlOGLG00000034764, EPlOGLG00000002339, ORGLA09G0007400, ORGLA12G0006000, EPlOGLG00000024930, EPlOGLG00000024274, EPlOGLG00000026654, EPlOGLG00000040673,
EPlOGLG00000001568, ORGLA06G0086500, EPlOGLG00000029038, EPlOGLG00000026096, ORGLA03G0075200, ORGLA01G0101500, ORGLA02G0106100, ORGLA03G0413200, ORGLA12G0062000, ORGLA01G0269100, EPlOGLG00000027707, EPlOGLG00000022171, EPlOGLG00000027354, ORGLA04G0235500, EPlOGLG00000022955, EPlOGLG00000021137, EPlOGLG00000034645, EPlOGLG00000025884, EPlOGLG00000010171, ORGLA08G0069000, EPlOGLG00000030419, ORGLA02G0110300, EPlOGLG00000012054, EPlOGLG00000001096, ORGLA11G0185300,
EPlOGLG00000020974, EPlOGLG00000034880, EPlOGLG00000010406, ORGLA06G0113000, ORGLA03G0289100, ORGLA10G0074900, EPlOGLG00000028317, EPlOGLG00000036881, EPlOGLG00000001508, EPlOGLG00000000755, ORGLA04G0151200, ORGLA01G0295200, EPlOGLG00000022223, ORGLA03G0099600, ORGLA09G0136400, ORGLA01G0192100, ORGLA09G0003300, EPlOGLG00000005362, EPlOGLG00000040934, EPlOGLG00000000049, ORGLA06G0065100, EPlOGLG00000005789, ORGLA02G0021500, EPlOGLG00000018638, EPlOGLG00000032602,
EPlOGLG00000017522, ORGLA12G0011500, ORGLA10G0111000, ORGLA12G0180600, EPlOGLG00000025519, EPlOGLG00000003903, ORGLA10G0028500, EPlOGLG00000020120, ORGLA11G0047800, ORGLA04G0042300, ORGLA04G0260700, EPlOGLG00000033940, ORGLA10G0072900, EPlOGLG00000037071, ORGLA05G0080000, EPlOGLG00000019239, EPlOGLG00000014343, EPlOGLG00000040560, ORGLA02G0320200, ORGLA06G0136700, EPlOGLG00000012258, ORGLA11G0164300, ORGLA05G0214600, ORGLA01G0336000, ORGLA06G0025400,
EPlOGLG00000019146, EPlOGLG00000009083, EPlOGLG00000028834, ORGLA03G0095200, ORGLA08G0121400, ORGLA05G0037900, ORGLA05G0194200, ORGLA10G0056000, EPlOGLG00000000334, EPlOGLG00000005236, ORGLA06G0037700, ORGLA05G0138200, ORGLA04G0110800, EPlOGLG00000026421, EPlOGLG00000019211, EPlOGLG00000031255, ORGLA09G0067400, EPlOGLG00000032052, EPlOGLG00000002904, ORGLA02G0033900, ORGLA01G0129800, ORGLA07G0029700, EPlOGLG00000032136, ORGLA09G0086700, ORGLA02G0060200,
ORGLA03G0051600, ORGLA03G0286700, ORGLA01G0055400, ORGLA07G0148300, ORGLA11G0210800, EPlOGLG00000009478, EPlOGLG00000010108, ORGLA06G0014100, ORGLA11G0006200, ORGLA08G0147100, ORGLA05G0163200, EPlOGLG00000002679, ORGLA08G0153900, EPlOGLG00000023992, ORGLA02G0172000, EPlOGLG00000023890, EPlOGLG00000000876, ORGLA05G0082800, ORGLA01G0168900, ORGLA07G0261300, EPlOGLG00000033191, ORGLA06G0163500, ORGLA06G0066100, ORGLA03G0088300, ORGLA05G0147500,
ORGLA05G0052000, ORGLA08G0169000, ORGLA02G0221800, EPlOGLG00000023946, ORGLA02G0004300, ORGLA05G0245000, ORGLA04G0281100, ORGLA10G0039000, EPlOGLG00000029836, EPlOGLG00000015789, EPlOGLG00000023097, EPlOGLG00000011992, ORGLA02G0039900, ORGLA11G0139200, EPlOGLG00000007275, ORGLA03G0012000, ORGLA05G0114400, ORGLA07G0268800, ORGLA09G0064000, ORGLA11G0139000, EPlOGLG00000034909, EPlOGLG00000020798, ORGLA03G0096900, EPlOGLG00000013985, EPlOGLG00000021448,
ORGLA03G0412100, EPlOGLG00000039695, ORGLA05G0229100, ORGLA03G0182400, EPlOGLG00000009161, ORGLA01G0228700, EPlOGLG00000014578, EPlOGLG00000030430, ORGLA01G0018800, EPlOGLG00000000445, ORGLA04G0277600, EPlOGLG00000018274, ORGLA04G0153600, EPlOGLG00000001291, EPlOGLG00000034517, ORGLA07G0193500, ORGLA07G0191900, EPlOGLG00000022051, EPlOGLG00000025303, ORGLA05G0162500, EPlOGLG00000035150, EPlOGLG00000019156, ORGLA06G0251800, EPlOGLG00000022396, EPlOGLG00000018933,
ORGLA06G0014000, EPlOGLG00000009282, EPlOGLG00000037772, EPlOGLG00000009241, ORGLA01G0018500, ORGLA03G0217400, ORGLA09G0066800, ORGLA01G0033000, ORGLA09G0137700, EPlOGLG00000035265, ORGLA04G0180200, EPlOGLG00000006399, ORGLA09G0158300, ORGLA08G0222000, ORGLA11G0053600, ORGLA07G0212200, EPlOGLG00000022865, EPlOGLG00000013144, ORGLA04G0156300, EPlOGLG00000038697, EPlOGLG00000036148, ORGLA08G0007400, ORGLA11G0096100, ORGLA12G0167900, ORGLA10G0147900,
ORGLA01G0319100, ORGLA08G0121300, ORGLA03G0052000, EPlOGLG00000000669, ORGLA07G0031300, ORGLA04G0238000, ORGLA02G0006400, EPlOGLG00000018415, ORGLA03G0133700, EPlOGLG00000013969, ORGLA01G0119800, EPlOGLG00000024257, ORGLA05G0075800, ORGLA12G0026000, EPlOGLG00000035830, EPlOGLG00000028968, EPlOGLG00000028688, ORGLA06G0202200, EPlOGLG00000028631, EPlOGLG00000023630, EPlOGLG00000036411, EPlOGLG00000016799, EPlOGLG00000030795, ORGLA06G0222800, ORGLA04G0085500,
ORGLA08G0225200, EPlOGLG00000003997, ORGLA03G0380500, ORGLA04G0084200, EPlOGLG00000032499, EPlOGLG00000027632, ORGLA06G0178000, ORGLA01G0343200, EPlOGLG00000024441, ORGLA06G0018800, ORGLA12G0005400, ORGLA01G0030800, EPlOGLG00000035153, ORGLA02G0284700, ORGLA08G0083600, ORGLA03G0095400, ORGLA01G0297900, ORGLA02G0032200, EPlOGLG00000033618, ORGLA08G0139500, ORGLA04G0054000, ORGLA05G0036400, ORGLA01G0049400, ORGLA04G0202500, ORGLA11G0073200,
EPlOGLG00000023802, ORGLA12G0093700, EPlOGLG00000009719, ORGLA06G0254800, ORGLA03G0260700, EPlOGLG00000021631, ORGLA05G0058000, EPlOGLG00000039277, ORGLA03G0125900, EPlOGLG00000033000, ORGLA01G0338900, ORGLA01G0132400, ORGLA11G0020000, EPlOGLG00000027324, ORGLA09G0058000, EPlOGLG00000015582, EPlOGLG00000006004, ORGLA04G0128800, EPlOGLG00000019181, ORGLA05G0221700, ORGLA08G0141800, EPlOGLG00000008426, EPlOGLG00000007804, ORGLA05G0157000, ORGLA01G0381300,
EPlOGLG00000015253, EPlOGLG00000019729, ORGLA07G0110800, EPlOGLG00000020665, EPlOGLG00000029252, ORGLA02G0226100, ORGLA08G0198600, ORGLA09G0091700, ORGLA10G0168800, ORGLA02G0275300, EPlOGLG00000035560, EPlOGLG00000024331, ORGLA03G0298100, EPlOGLG00000040456, ORGLA06G0220500, ORGLA09G0143300, ORGLA01G0034500, EPlOGLG00000034536, ORGLA03G0289400, ORGLA01G0218400, EPlOGLG00000039023, ORGLA08G0123500, ORGLA03G0213600, EPlOGLG00000025968, ORGLA06G0024500,
ORGLA03G0206900, ORGLA08G0211800, ORGLA08G0084000, EPlOGLG00000016578, EPlOGLG00000011359, ORGLA03G0287700, EPlOGLG00000002827, ORGLA12G0135500, EPlOGLG00000029375, EPlOGLG00000009941, ORGLA10G0008400, ORGLA08G0033700, EPlOGLG00000034689, EPlOGLG00000034111, EPlOGLG00000035504, ORGLA01G0335900, ORGLA09G0024400, ORGLA02G0273700, EPlOGLG00000033264, ORGLA10G0001900, ORGLA02G0203900, ORGLA07G0153300, ORGLA01G0146700, ORGLA12G0176600, ORGLA02G0321100,
EPlOGLG00000023636, EPlOGLG00000024953, ORGLA11G0118000, EPlOGLG00000034285, EPlOGLG00000034197, EPlOGLG00000030555, ORGLA02G0080900, ORGLA01G0385600, ORGLA11G0074700, EPlOGLG00000038946, EPlOGLG00000009969, EPlOGLG00000030912, EPlOGLG00000005748, ORGLA03G0189900, ORGLA09G0123800, ORGLA02G0286000, EPlOGLG00000034497, ORGLA06G0235300, EPlOGLG00000034563, ORGLA04G0255800, EPlOGLG00000007373, ORGLA01G0201100, EPlOGLG00000040034, EPlOGLG00000027452, ORGLA12G0049400,
ORGLA01G0385000, ORGLA10G0068000, EPlOGLG00000035556, EPlOGLG00000027514, EPlOGLG00000029681, ORGLA12G0116200, ORGLA10G0151200, ORGLA04G0083400, EPlOGLG00000027652, ORGLA10G0121500, ORGLA02G0234500, EPlOGLG00000007521, EPlOGLG00000010315, EPlOGLG00000039053, EPlOGLG00000001890, ORGLA07G0057700, ORGLA01G0206300, EPlOGLG00000016116, ORGLA04G0211000, ORGLA04G0216400, EPlOGLG00000017096, EPlOGLG00000006708, EPlOGLG00000030378, ORGLA04G0244500, ORGLA02G0038900,
ORGLA05G0232100, EPlOGLG00000037070, EPlOGLG00000020652, EPlOGLG00000033012, EPlOGLG00000024903, ORGLA02G0244800, EPlOGLG00000004028, EPlOGLG00000009987, ORGLA09G0133700, EPlOGLG00000034134, ORGLA03G0327900, ORGLA07G0066100, EPlOGLG00000019136, ORGLA12G0129900, ORGLA04G0107800, EPlOGLG00000036654, EPlOGLG00000006790, EPlOGLG00000035804, ORGLA06G0196600, ORGLA03G0173500, EPlOGLG00000002696, EPlOGLG00000011949, EPlOGLG00000032563, EPlOGLG00000016850, ORGLA03G0057200,
ORGLA11G0033100, ORGLA03G0289000, ORGLA03G0323900, ORGLA12G0148100, EPlOGLG00000018741, EPlOGLG00000033611, EPlOGLG00000007395, ORGLA01G0391900, ORGLA01G0146400, EPlOGLG00000008163, ORGLA02G0039100, ORGLA05G0125200, EPlOGLG00000012213, ORGLA07G0191500, ORGLA09G0051600, ORGLA10G0101500, EPlOGLG00000029358, ORGLA05G0080600, ORGLA01G0015600, ORGLA02G0318300, EPlOGLG00000012674, EPlOGLG00000027126, ORGLA01G0183900, EPlOGLG00000035668, ORGLA04G0220700,
EPlOGLG00000032803, ORGLA05G0212600, EPlOGLG00000004502, ORGLA02G0260000, EPlOGLG00000008911, EPlOGLG00000017307, ORGLA03G0260900, EPlOGLG00000019196, EPlOGLG00000000757, ORGLA04G0065000, ORGLA10G0157800, EPlOGLG00000025576, ORGLA04G0220800, ORGLA01G0137800, ORGLA04G0267100, ORGLA12G0088700, ORGLA05G0184600, EPlOGLG00000022534, EPlOGLG00000038961, EPlOGLG00000028741, ORGLA09G0080900, ORGLA01G0043900, ORGLA06G0083400, ORGLA01G0000200, EPlOGLG00000035624,
ORGLA06G0157800, ORGLA10G0097400, EPlOGLG00000004343, EPlOGLG00000040174, ORGLA05G0246500, EPlOGLG00000030771, ORGLA11G0142000, EPlOGLG00000021138, ORGLA03G0336300, ORGLA09G0114700, EPlOGLG00000007718, ORGLA01G0041600, EPlOGLG00000022653, ORGLA07G0202700, EPlOGLG00000040363, EPlOGLG00000032113, ORGLA06G0188800, ORGLA03G0068300, ORGLA09G0044500, ORGLA07G0147500, ORGLA11G0132800, EPlOGLG00000010783, ORGLA04G0007600, ORGLA06G0295300, EPlOGLG00000003643,
EPlOGLG00000022007, EPlOGLG00000003143, EPlOGLG00000012488, ORGLA03G0226600, ORGLA11G0067200, ORGLA03G0206500, ORGLA03G0129800, EPlOGLG00000038898, ORGLA02G0359200, ORGLA07G0188600, EPlOGLG00000029023, ORGLA02G0059100, EPlOGLG00000036640, ORGLA05G0197400, EPlOGLG00000019618, ORGLA02G0127200, EPlOGLG00000032117, EPlOGLG00000002611, EPlOGLG00000012302, EPlOGLG00000016811, EPlOGLG00000014428, ORGLA03G0057300, ORGLA05G0226700, ORGLA03G0022900, ORGLA02G0292300,
ORGLA12G0030500, EPlOGLG00000019208, ORGLA03G0356700, ORGLA05G0145500, ORGLA02G0328600, ORGLA12G0186900, EPlOGLG00000008355, EPlOGLG00000004122, ORGLA08G0145100, EPlOGLG00000005864, ORGLA03G0117500, EPlOGLG00000029419, ORGLA05G0243900, ORGLA06G0102800, EPlOGLG00000001131, EPlOGLG00000020896, EPlOGLG00000009790, ORGLA01G0006500, EPlOGLG00000022649, EPlOGLG00000019546, EPlOGLG00000021118, ORGLA07G0159300, ORGLA06G0024400, ORGLA01G0300400, EPlOGLG00000000762,
EPlOGLG00000023814, ORGLA01G0330100, ORGLA02G0222500, ORGLA10G0139500, EPlOGLG00000033255, EPlOGLG00000035346, EPlOGLG00000012014, EPlOGLG00000034720, ORGLA06G0004600, EPlOGLG00000007026, ORGLA04G0152300, EPlOGLG00000016726, EPlOGLG00000011294, ORGLA06G0161300, ORGLA09G0184100, ORGLA08G0075700, EPlOGLG00000001639, ORGLA09G0175700, EPlOGLG00000026918, ORGLA05G0171200, ORGLA03G0164000, ORGLA07G0029800, EPlOGLG00000019222, ORGLA01G0091900, EPlOGLG00000003163,
EPlOGLG00000002111, ORGLA11G0015300, EPlOGLG00000016442, EPlOGLG00000005840, ORGLA05G0189700, ORGLA01G0404300, ORGLA01G0221200, ORGLA11G0055500, EPlOGLG00000014357, ORGLA03G0331500, EPlOGLG00000022835, EPlOGLG00000019458, EPlOGLG00000022291, ORGLA04G0152000, ORGLA01G0007600, EPlOGLG00000012256, ORGLA07G0015800, EPlOGLG00000026629, ORGLA04G0047400, ORGLA03G0316200, ORGLA06G0018000, ORGLA01G0270200, EPlOGLG00000020551, EPlOGLG00000006059, ORGLA08G0202700,
ORGLA11G0203600, EPlOGLG00000004972, EPlOGLG00000018577, EPlOGLG00000039156, EPlOGLG00000024496, ORGLA03G0359600, ORGLA01G0094500, ORGLA01G0371200, EPlOGLG00000018029, ORGLA04G0240600, ORGLA02G0029600, ORGLA07G0262400, EPlOGLG00000012550, ORGLA02G0211800, ORGLA04G0127800, ORGLA03G0176200, EPlOGLG00000012775, EPlOGLG00000000527, EPlOGLG00000003738, EPlOGLG00000040041, EPlOGLG00000037156, EPlOGLG00000026973, ORGLA06G0091100, ORGLA10G0119300, ORGLA02G0196800,
ORGLA07G0023500, ORGLA10G0086900, ORGLA05G0216700, EPlOGLG00000015528, EPlOGLG00000019464, EPlOGLG00000034581, ORGLA11G0091900, ORGLA03G0252600, ORGLA05G0007600, ORGLA08G0085900, ORGLA02G0245500, EPlOGLG00000030186, ORGLA03G0302500, ORGLA05G0214300, EPlOGLG00000010564, EPlOGLG00000018921, ORGLA02G0044500, EPlOGLG00000027790, ORGLA02G0030500, ORGLA06G0251400, EPlOGLG00000023246, EPlOGLG00000010779, ORGLA12G0131700, ORGLA05G0211200, ORGLA01G0257700,
EPlOGLG00000011049, ORGLA01G0321900, EPlOGLG00000021148, ORGLA08G0009300, ORGLA05G0019400, ORGLA01G0346100, EPlOGLG00000034827, ORGLA08G0060300, ORGLA07G0110400, ORGLA11G0025000, EPlOGLG00000030740, EPlOGLG00000024482, ORGLA06G0284700, EPlOGLG00000040946, ORGLA08G0054600, EPlOGLG00000037784, ORGLA01G0320000, ORGLA09G0161500, EPlOGLG00000031101, ORGLA07G0099100, ORGLA01G0033100, EPlOGLG00000004289, ORGLA05G0047500, EPlOGLG00000024983, ORGLA04G0174200,
EPlOGLG00000023624, ORGLA08G0232700, EPlOGLG00000019784, ORGLA10G0002000, PFP-ALPHA, ORGLA12G0073500, ORGLA12G0034400, EPlOGLG00000027794, ORGLA02G0123200, EPlOGLG00000028661, ORGLA04G0209000, ORGLA06G0276200, EPlOGLG00000013036, EPlOGLG00000002426, ORGLA03G0336800, EPlOGLG00000015696, EPlOGLG00000003580, EPlOGLG00000038283, ORGLA08G0088500, ORGLA03G0056700, ORGLA01G0171000, EPlOGLG00000003123, EPlOGLG00000008855, ORGLA02G0168200, ORGLA02G0324100,
ORGLA11G0220000, ORGLA11G0170800, EPlOGLG00000001882, ORGLA10G0149700, ORGLA03G0101100, ORGLA07G0186200, EPlOGLG00000007623, EPlOGLG00000031943, ORGLA10G0057000, EPlOGLG00000025346, EPlOGLG00000012148, ORGLA02G0260400, ORGLA06G0138800, ORGLA09G0184400, ORGLA03G0406000, ORGLA07G0220400, ORGLA02G0008500, EPlOGLG00000024204, ORGLA05G0035000, EPlOGLG00000015186, ORGLA12G0014900, EPlOGLG00000013419, ORGLA07G0169200, EPlOGLG00000014926, ORGLA10G0108400,
ORGLA01G0039300, ORGLA09G0060600, EPlOGLG00000038521, ORGLA06G0255700, ORGLA07G0170800, EPlOGLG00000002120, ORGLA06G0020900, ORGLA12G0035300, ORGLA07G0016800, EPlOGLG00000032151, ORGLA04G0177400, EPlOGLG00000014687, ORGLA05G0118300, ORGLA03G0085100, ORGLA10G0113600, EPlOGLG00000008383, EPlOGLG00000025723, EPlOGLG00000030774, EPlOGLG00000001638, ORGLA12G0056900, ORGLA07G0205400, EPlOGLG00000026833, ORGLA02G0019000, EPlOGLG00000019847, EPlOGLG00000037792,
ORGLA06G0175100, EPlOGLG00000001871, EPlOGLG00000018249, ORGLA08G0171400, ORGLA07G0207300, ORGLA09G0132600, EPlOGLG00000036796, EPlOGLG00000015565, EPlOGLG00000022935, ORGLA04G0105700, ORGLA03G0007900, EPlOGLG00000001602, ORGLA01G0008200, ORGLA12G0053600, ORGLA01G0040300, ORGLA08G0105500, ORGLA12G0193900, ORGLA12G0048900, ORGLA08G0100000, ORGLA02G0215800, EPlOGLG00000038556, ORGLA12G0163000, ORGLA06G0143000, EPlOGLG00000019198, ORGLA01G0118300,
ORGLA12G0197900, EPlOGLG00000026502, EPlOGLG00000008490, EPlOGLG00000007953, EPlOGLG00000006989, ORGLA01G0273100, EPlOGLG00000023786, ORGLA04G0009200, ORGLA04G0216300, EPlOGLG00000016103, EPlOGLG00000015872, ORGLA04G0232100, EPlOGLG00000014414, ORGLA02G0077000, ORGLA12G0031000, EPlOGLG00000002025, EPlOGLG00000030267, ORGLA09G0171000, ORGLA03G0103700, EPlOGLG00000020783, EPlOGLG00000032035, EPlOGLG00000033357, ORGLA01G0237300, ORGLA10G0056900, ORGLA11G0176400,
EPlOGLG00000003868, ORGLA09G0065900, EPlOGLG00000022926, EPlOGLG00000039225, ORGLA03G0060900, ORGLA02G0088200, ORGLA04G0202200, EPlOGLG00000003164, EPlOGLG00000040655, EPlOGLG00000010657, ORGLA01G0206500, EPlOGLG00000030748, EPlOGLG00000007854, EPlOGLG00000035648, ORGLA03G0204200, ORGLA10G0011900, EPlOGLG00000015350, ORGLA01G0029000, ORGLA03G0287000

Regulon: ORGLA08G0191600 targets
